1-deoxy-D-xylulose 5-phosphate biosynthesis in Pseudofrankia asymbiotica

Class: Metabolic intermediate biosynthesis. Proteins placed by automatic annotation (unreviewed entries).

Sub-pathway: 1-deoxy-D-xylulose 5-phosphate from D-glyceraldehyde 3-phosphate and pyruvate
Step 1 of 1: 1-deoxy-D-xylulose-5-phosphate synthase (EC 2.2.1.7). Genes: dxs (BL253_13970, A0A1V2IDD2)
  D-glyceraldehyde 3-phosphate + pyruvate + H(+) = 1-deoxy-D-xylulose 5-phosphate + CO2 [RHEA:12605]
